# Phenylalanine, tyrosine and tryptophan biosynthesis - Calothrix sp. NIES-2098
KEGG pathway caln00400
Organism: Calothrix sp. NIES-2098 (Prokaryotes > Bacteria > Cyanobacteriota > Calothrix)
Genes are placed on KEGG's reference pathway by orthology. The organism may not use every step.
Class: Metabolism > Amino acid metabolism

## Tryptophan biosynthesis, chorismate => tryptophan (module M00023, complete in this genome)
Step 1: Chorismate => Anthranilate. Chorismate + Ammonia <=> Anthranilate + Pyruvate + H2O (R00985, EC 4.1.3.27). Catalysed by anthranilate synthase component I: NIES2098_65190; anthranilate synthase component II: NIES2098_49350. Alternatively: Chorismate + L-Glutamine <=> Anthranilate + Pyruvate + L-Glutamate (R00986, EC 4.1.3.27). Catalysed by anthranilate synthase component I: NIES2098_65190; anthranilate synthase component II: NIES2098_49350.
Step 2: Anthranilate <=> N-(5-Phospho-D-ribosyl)anthranilate. N-(5-Phospho-D-ribosyl)anthranilate + Diphosphate <=> Anthranilate + 5-Phospho-alpha-D-ribose 1-diphosphate (R01073, EC 2.4.2.18). Catalysed by anthranilate phosphoribosyltransferase: trpD (NIES2098_18480).
Step 3: N-(5-Phospho-D-ribosyl)anthranilate <=> 1-(2-Carboxyphenylamino)-1-deoxy-D-ribulose 5-phosphate (R03509, EC 5.3.1.24). Catalysed by phosphoribosylanthranilate isomerase: NIES2098_27770.
Step 4: 1-(2-Carboxyphenylamino)-1-deoxy-D-ribulose 5-phosphate <=> Indoleglycerol phosphate. 1-(2-Carboxyphenylamino)-1-deoxy-D-ribulose 5-phosphate <=> Indoleglycerol phosphate + CO2 + H2O (R03508, EC 4.1.1.48). Catalysed by indole-3-glycerol phosphate synthase: trpC (NIES2098_12150).
Step 5: Indoleglycerol phosphate <=> L-Tryptophan. L-Serine + Indoleglycerol phosphate <=> L-Tryptophan + D-Glyceraldehyde 3-phosphate + H2O (R02722, EC 4.2.1.20). Catalysed by tryptophan synthase alpha chain: NIES2098_37170; tryptophan synthase beta chain: trpB (NIES2098_03370).

## Shikimate pathway, phosphoenolpyruvate + erythrose-4P => chorismate (module M00022, partly present)
Step 1: Phosphoenolpyruvate + D-Erythrose 4-phosphate => 2-Dehydro-3-deoxy-D-arabino-heptonate 7-phosphate. Phosphoenolpyruvate + D-Erythrose 4-phosphate + H2O <=> 2-Dehydro-3-deoxy-D-arabino-heptonate 7-phosphate + Orthophosphate (R01826, EC 2.5.1.54). Catalysed by 3-deoxy-7-phosphoheptulonate synthase: NIES2098_19000; 3-deoxy-7-phosphoheptulonate synthase: ccmA (NIES2098_19080), NIES2098_00740.
Step 2: 2-Dehydro-3-deoxy-D-arabino-heptonate 7-phosphate => 3-Dehydroquinate. 2-Dehydro-3-deoxy-D-arabino-heptonate 7-phosphate <=> 3-Dehydroquinate + Orthophosphate (R03083, EC 4.2.3.4). Catalysed by 3-dehydroquinate synthase: NIES2098_37690, NIES2098_71070.
Step 3: 3-Dehydroquinate <=> 3-Dehydroshikimate. 3-Dehydroquinate <=> 3-Dehydroshikimate + H2O (R03084, EC 4.2.1.10). Catalysed by 3-dehydroquinate dehydratase II: NIES2098_70490.
Step 4: 3-Dehydroshikimate <=> Shikimate. Reaction R02413. No gene is listed for this step.
Step 5: Shikimate => Shikimate 3-phosphate. ATP + Shikimate <=> ADP + Shikimate 3-phosphate (R02412, EC 2.7.1.71). Catalysed by shikimate kinase: NIES2098_56300.
Step 6: Shikimate 3-phosphate <=> 5-O-(1-Carboxyvinyl)-3-phosphoshikimate. Phosphoenolpyruvate + Shikimate 3-phosphate <=> Orthophosphate + 5-O-(1-Carboxyvinyl)-3-phosphoshikimate (R03460, EC 2.5.1.19). Catalysed by 3-phosphoshikimate 1-carboxyvinyltransferase: NIES2098_39860.
Step 7: 5-O-(1-Carboxyvinyl)-3-phosphoshikimate => Chorismate. 5-O-(1-Carboxyvinyl)-3-phosphoshikimate <=> Chorismate + Orthophosphate (R01714, EC 4.2.3.5). Catalysed by chorismate synthase: NIES2098_09620.

## Phenylalanine biosynthesis, chorismate => phenylpyruvate => phenylalanine (module M00024, partly present)
Step 1: Chorismate <=> Prephenate (R01715, EC 5.4.99.5). Catalysed by chorismate mutase: NIES2098_11800.
Step 2: Prephenate => Phenylpyruvate. Prephenate <=> Phenylpyruvate + H2O + CO2 (R01373, EC 4.2.1.51). Catalysed by prephenate dehydratase: NIES2098_46420.
Step 3: Phenylpyruvate <=> L-Phenylalanine. L-Phenylalanine + 2-Oxoglutarate <=> Phenylpyruvate + L-Glutamate (R00694, EC 2.6.1.1, 2.6.1.9). Catalysed by aspartate aminotransferase: NIES2098_16040; histidinol-phosphate aminotransferase: NIES2098_61960, NIES2098_05810.

## Further reactions
- 3-(4-Hydroxyphenyl)pyruvate <=> L-Tyrosine. L-Tyrosine + 2-Oxoglutarate <=> 3-(4-Hydroxyphenyl)pyruvate + L-Glutamate (R00734, EC 2.6.1.1, 2.6.1.9). Catalysed by aspartate aminotransferase: NIES2098_16040; histidinol-phosphate aminotransferase: NIES2098_61960, NIES2098_05810.
- L-Arogenate => L-Tyrosine. L-Arogenate + NADP+ <=> L-Tyrosine + CO2 + NADPH + H+ (R00733, EC 1.3.1.78). Catalysed by arogenate dehydrogenase (NADP+): NIES2098_19220.
- L-Arogenate => L-Phenylalanine. L-Arogenate <=> L-Phenylalanine + H2O + CO2 (R00691, EC 4.2.1.51). Catalysed by prephenate dehydratase: NIES2098_46420.
- Indoleglycerol phosphate <=> Indole. Indoleglycerol phosphate <=> Indole + D-Glyceraldehyde 3-phosphate (R02340, EC 4.2.1.20). Catalysed by tryptophan synthase alpha chain: NIES2098_37170; tryptophan synthase beta chain: trpB.
- Indole => L-Tryptophan. L-Serine + Indole <=> L-Tryptophan + H2O (R00674, EC 4.2.1.20). Catalysed by tryptophan synthase alpha chain: NIES2098_37170; tryptophan synthase beta chain: trpB.

## Modules complete in this genome
- Tryptophan biosynthesis, chorismate => tryptophan (M00023)
